Organism: Paenibacillus lutimineralis. Proteins placed by automatic annotation (unreviewed entries).

Sub-pathway: (R)-pantoate from 3-methyl-2-oxobutanoate
Step 1 of 2: 3-methyl-2-oxobutanoate hydroxymethyltransferase (EC 2.1.2.11). Genes: panB (EI981_10530, A0A3S9UX15)
  (6R)-5,10-methylene-5,6,7,8-tetrahydrofolate + 3-methyl-2-oxobutanoate + H2O = 2-dehydropantoate + (6S)-5,6,7,8-tetrahydrofolate [RHEA:11824]
Step 2 of 2: 2-dehydropantoate 2-reductase (EC 1.1.1.169). Genes: EI981_08515 (A0A3Q9IA16), panE (EI981_24630, A0A3S9V421)
  (R)-pantoate + NADP(+) = 2-dehydropantoate + NADPH + H(+) [RHEA:16233]

Sub-pathway: beta-alanine from L-aspartate
Step 1 of 1: aspartate 1-decarboxylase (EC 4.1.1.11). Genes: panD (EI981_21795, A0A3Q9IF85), panD (EI981_10540, A0A3S9UWZ8)
  L-aspartate + H(+) = beta-alanine + CO2 [RHEA:19497]

Sub-pathway: (R)-pantothenate from (R)-pantoate and beta-alanine
Step 1 of 1: pantoate--beta-alanine ligase (AMP-forming) (EC 6.3.2.1). Genes: panC (EI981_10535, A0A3Q9IAL3)
  (R)-pantoate + beta-alanine + ATP = (R)-pantothenate + AMP + diphosphate + H(+) [RHEA:10912]

Pathway: (R)-pantothenate biosynthesis (cofactor biosynthesis) in Paenibacillus lutimineralis.
